# Bacterial chemotaxis - Nibricoccus aquaticus HZ-65
KEGG pathway vbh02030
Organism: Nibricoccus aquaticus HZ-65 (Prokaryotes > Bacteria > Verrucomicrobiota > Nibricoccus)
Derived from the reference map by orthology, which does not show that the pathway is active here.
Class: Cellular Processes > Cell motility

Chemotaxis is the process by which cells sense chemical gradients in their environment and then move towards more favorable conditions. In chemotaxis, events at the receptors control autophosphorylation of the CheA histidine kinase, and the phosphohistidine is the substrate for the response regulator CheY, which catalyzes the transfer of the phosphoryl group to a conserved aspartate. The resulting CheY-P can interact with the switch mechanism in the motor. This interaction causes a change in behavior, such as in direction or speed of rotation of flagella.

## Interactions and regulation (reference wiring, genes placed by orthology)
Key: -> activation, -| inhibition, => induced expression, =| repressed expression, --- binding, -+- dissociation, ..> indirect effect, -/- lost interaction, ... state change.
CMV30_02875 [cheA]/CMV30_09890 [cheA] -> CMV30_02870 [cheY]; CMV30_02890 [cheB]/CMV30_06775 [cheB]/CMV30_19105 [cheB] (phosphorylation)
CMV30_02890 [cheB]/CMV30_06775 [cheB]/CMV30_19105 [cheB] -> CMV30_02885 [mcp] group (CMV30_02885 [mcp], CMV30_07310 [mcp], CMV30_06790 [mcp], CMV30_06795 [mcp], CMV30_11515 [mcp], CMV30_18475 [mcp], CMV30_14265 [mcp]) (demethylation, inhibition)
CMV30_02885 [mcp] group -> the complex of CMV30_02880 [cheW]/CMV30_09885 [cheW]/CMV30_14270 [cheW] + CMV30_02875 [cheA]/CMV30_09890 [cheA]
CMV30_02870 [cheY] ..> the complex of fliN + CMV30_06700 [fliM] + fliG
the complex of fliN + CMV30_06700 [fliM] + fliG ..> the complex of CMV30_06620 [motA] + CMV30_06615 [motB]
CMV30_06785 [cheD] -> CMV30_02885 [mcp] group
CMV30_02895 [cheR]/CMV30_06770 [cheR]/CMV30_19110 [cheR] -> CMV30_02885 [mcp] group (methylation, inhibition)
CMV30_08955 [cheX] -| CMV30_02870 [cheY] (dephosphorylation)
fliN -| CMV30_02870 [cheY] (dephosphorylation)
D-Ribose -> CMV30_10925 [rbsB]/CMV30_08395 [rbsB]

## Genes
CMV30_02885: chemotaxis protein [K03406]
CMV30_07310: hypothetical protein [K03406]
CMV30_06790: chemotaxis protein [K03406]
CMV30_06795: hypothetical protein [K03406]
CMV30_11515: hypothetical protein [K03406]
CMV30_18475: hypothetical protein [K03406]
CMV30_14265: hypothetical protein [K03406]
CMV30_10925: sugar ABC transporter substrate-binding protein [K10439]
CMV30_08395: D-ribose ABC transporter substrate-binding protein [K10439]
CMV30_02875: histidine kinase [K03407; EC 2.7.13.3]
CMV30_09890: chemotaxis protein CheA [K03407; EC 2.7.13.3]
CMV30_02880: chemotaxis protein CheW [K03408]
CMV30_09885: chemotaxis protein CheW [K03408]
CMV30_14270: chemotaxis protein CheW [K03408]
CMV30_02870: response regulator [K03413]
CMV30_08955: chemotaxis protein CheX [K03409]
CMV30_02890: chemotaxis response regulator protein-glutamate methylesterase [K03412; EC 3.1.1.61, 3.5.1.44]
CMV30_06775: chemotaxis response regulator protein-glutamate methylesterase [K03412; EC 3.1.1.61, 3.5.1.44]
CMV30_19105: chemotaxis protein CheB [K03412; EC 3.1.1.61, 3.5.1.44]
CMV30_06785: chemotaxis protein CheD [K03411; EC 3.5.1.44]
CMV30_02895: chemotaxis protein CheR [K00575; EC 2.1.1.80]
CMV30_06770: chemotaxis protein CheR [K00575; EC 2.1.1.80]
CMV30_19110: chemotaxis protein CheR [K00575; EC 2.1.1.80]
fliG (CMV30_06745): flagellar motor switch protein FliG [K02410]
CMV30_06700: flagellar motor switch protein FliM [K02416]
fliN (CMV30_06695): flagellar motor switch protein FliN [K02417]
CMV30_06620: flagellar motor protein MotA [K02556]
CMV30_06615: flagellar motor protein MotB [K02557]
